Inorganic Ion Transport and Metabolism in Tatlockia micdadei ATCC 33218
Subsystem of EMBL GEMs Tatlockia micdadei ATCC 33218, a genome-scale metabolic model of Tatlockia micdadei ATCC 33218. It holds 24 reactions and 15 genes.
The model file names no subsystems; reactions are grouped by the subsystem or pathway that their identifiers have in BiGG, VMH, KEGG or MetaCyc, so a group may be only a fragment of its pathway.

reaction | equation | compartment | EC | gene rule | PMID
Arsenate reductase | Arsenate + 2 Reduced glutathione → Arsenite + Oxidized glutathione + H2O | cytosol | 1.20.4.1 | WP_052679410.1 | -
Calcium / sodium antiporter (1:1) | Calcium [cytosol] + Sodium [periplasm] ⇌ Sodium [cytosol] + Calcium [periplasm] | several | - | WP_045098983.1 | -
Chloride transport out via proton antiport (2:1) (periplasm) | H+ [cytosol] + 2 Chloride [periplasm] → 2 Chloride [cytosol] + H+ [periplasm] | several | - | WP_045099495.1 | -
Iron (II) transport via ABC system (periplasm) | ATP [cytosol] + H2O [cytosol] + Fe2+ [periplasm] → ADP [cytosol] + Fe2+ [cytosol] + H+ [cytosol] + Phosphate [cytosol] | several | - | WP_045098192.1 | -
Magnesium (+2) transport in via diffusion | Magnesium [periplasm] → Magnesium [cytosol] | several | - | WP_045098399.1 | -
Magnesium (Mg+2) ABC transporter (ubtake, periplasm) | ATP [cytosol] + H2O [cytosol] + Magnesium [periplasm] → ADP [cytosol] + H+ [cytosol] + Magnesium [cytosol] + Phosphate [cytosol] | several | 3.6.3.2 | WP_045099085.1 | -
Sodium transport out via proton antiport (cytoplasm to periplasm) | Sodium [cytosol] + H+ [periplasm] → H+ [cytosol] + Sodium [periplasm] | several | - | WP_045098911.1 or WP_045099618.1 | -
Ammonia reversible transport (periplasm) | Ammonium [periplasm] ⇌ Ammonium [cytosol] | several | - | none (spontaneous) | -
Nitrite transport in via proton symport, reversible (periplasm) | H+ [periplasm] + Nitrite [periplasm] ⇌ H+ [cytosol] + Nitrite [cytosol] | several | - | - | -
NO transport (diffusion) | Nitric oxide [periplasm] ⇌ Nitric oxide [cytosol] | several | - | none (spontaneous) | -
Phosphate reversible transport via symport (periplasm) | H+ [periplasm] + Phosphate [periplasm] ⇌ H+ [cytosol] + Phosphate [cytosol] | several | - | WP_045097999.1 | -
Sulfate transport in via proton symport (periplasm to cytoplasm) | H+ [periplasm] + Sulfate [periplasm] → H+ [cytosol] + Sulfate [cytosol] | several | - | - | -
Zinc (Zn+2) transport out via proton antiport (periplasm) | Zinc [cytosol] + H+ [periplasm] → H+ [cytosol] + Zinc [periplasm] | several | - | WP_045100227.1 | -
Cadmium (Cd+2) transport out via proton antiport (periplasm) | Cadmium [cytosol] + H+ [periplasm] → H+ [cytosol] + Cadmium [periplasm] | several | - | WP_045100227.1 | -
Cadmium (+2) transport in via permease (no H+) | Cadmium [periplasm] → Cadmium [cytosol] | several | - | - | -
Cobalt (Co+2) transport out via proton antiport (periplasm) | Co2+ [cytosol] + H+ [periplasm] → H+ [cytosol] + Co2+ [periplasm] | several | - | WP_045100227.1 | -
Cobalt transport in via permease (no H+) | Co2+ [periplasm] → Co2+ [cytosol] | several | - | WP_045098399.1 | -
Potassium transport in via proton symport (periplasm) | H+ [periplasm] + Potassium [periplasm] → H+ [cytosol] + Potassium [cytosol] | several | - | WP_045098354.1 or WP_052679411.1 or (WP_045098353.1 and WP_045098354.1) | -
Potassium transport out via proton antiport (periplasm) | Potassium [cytosol] + H+ [periplasm] → H+ [cytosol] + Potassium [periplasm] | several | - | WP_045098179.1 or WP_045098911.1 or WP_052679504.1 | -
Manganese (Mn+2) transport out via proton antiport (periplasm) | Mn2+ [cytosol] + H+ [periplasm] → H+ [cytosol] + Mn2+ [periplasm] | several | - | WP_045100227.1 | -
Manganese transport in via permease (no H+) | Mn2+ [periplasm] → Mn2+ [cytosol] | several | - | - | -
Nickle (Ni+2) transport out via proton antiport (periplasm) | Nickel [cytosol] + H+ [periplasm] → H+ [cytosol] + Nickel [periplasm] | several | - | WP_045100227.1 | -
Nickel (+2) transport in via permease (no H+) | Nickel [periplasm] → Nickel [cytosol] | several | - | WP_045098399.1 | -
Nickel transport via ABC system (uptake, periplasm) | ATP [cytosol] + H2O [cytosol] + Nickel [periplasm] → ADP [cytosol] + H+ [cytosol] + Nickel [cytosol] + Phosphate [cytosol] | several | 3.6.3.24 | WP_045099085.1 | -

Genes: WP_052679410.1, WP_045098983.1, WP_045100227.1, WP_045099495.1, WP_045098399.1, WP_045098192.1, WP_045098354.1, WP_052679411.1, WP_045098353.1, WP_045098179.1, WP_045098911.1, WP_052679504.1, WP_045099085.1, WP_045099618.1, WP_045097999.1